RNA biosynthesis > transcriptional regulation > AP2/ERF  transcription factor superfamily > transcription factor (DREB)
Zea mays, MapMan bin assignment (PLAZA 5.0)

Identifier: 15.5.7.2
Parent bin: RNA biosynthesis > transcriptional regulation > AP2/ERF  transcription factor superfamily

Genes assigned to this bin (53):
- EREB154
- EREB38
- EREB63
- EREB86
- LOC100216705 (uncharacterized LOC100216705)
- LOC100216971 (uncharacterized LOC100216971)
- LOC100272581 (uncharacterized LOC100272581)
- LOC100274117 (uncharacterized LOC100274117)
- LOC100280553 (uncharacterized LOC100280553)
- LOC100280906 (uncharacterized LOC100280906)
- LOC100280932 (uncharacterized LOC100280932)
- LOC100281151 (uncharacterized LOC100281151)
- LOC100281843 (dehydration-responsive element-binding protein 1D)
- LOC100283619 (uncharacterized LOC100283619)
- LOC100285530 (uncharacterized LOC100285530)
- LOC100286109 (dehydration-responsive element-binding protein 2A)
- LOC100502435 (putative AP2/EREBP transcription factor superfamily protein)
- LOC103627054 (ethylene-responsive transcription factor TINY)
- LOC103627057 (ethylene-responsive transcription factor TINY)
- LOC103627305 (dehydration-responsive element-binding protein 1F)
- LOC103627501 (ethylene-responsive transcription factor ERF038)
- LOC103627502 (ethylene-responsive transcription factor ERF043)
- LOC103627503 (ethylene-responsive transcription factor ERF039)
- LOC103627544 (ethylene-responsive transcription factor ERF027)
- LOC103629531 (ethylene-responsive transcription factor RAP2-9)
- LOC103630375 (ethylene-responsive transcription factor ERF020)
- LOC103630470 (dehydration-responsive element-binding protein 2D)
- LOC103632654 (uncharacterized LOC103632654)
- LOC103634944 (ethylene-responsive transcription factor TINY)
- LOC103635354 (ethylene-responsive transcription factor ERF061)
- LOC103637851 (ethylene-responsive transcription factor RAP2-13)
- LOC103638017 (uncharacterized LOC103638017)
- LOC103638592 (ethylene-responsive transcription factor TINY)
- LOC103639528 (dehydration-responsive element-binding protein 2E)
- LOC103639531 (dehydration-responsive element-binding protein 2E)
- LOC103643169 (ethylene-responsive transcription factor ABI4)
- LOC103644933 (ethylene-responsive transcription factor RAP2-13)
- LOC103648466 (ethylene-responsive transcription factor ERF023)
- LOC103650692 (dehydration-responsive element-binding protein 1F)
- LOC103653247 (dehydration-responsive element-binding protein 2C)
- LOC103653867 (ethylene-responsive transcription factor ERF043)
- LOC103653868 (ethylene-responsive transcription factor ERF039)
- LOC103655480 (ethylene-responsive transcription factor ERF024)
- LOC109939235 (ethylene-responsive transcription factor ERF053)
- LOC109943013 (ethylene-responsive transcription factor ERF039)
- LOC109943041 (ethylene-responsive transcription factor TINY)
- LOC541957 (DREB-like protein)
- LOC542569 (uncharacterized LOC542569)
- LOC732788 (DRE-binding protein 1c)
- Zm00001eb001210
- Zm00001eb074770
- Zm00001eb152690
- Zm00001eb248380
